N-acetylneuraminate degradation in Kluyvera genomosp. 3

Class: Amino-sugar metabolism. Proteins placed by automatic annotation (unreviewed entries).

Sub-pathway: D-fructose 6-phosphate from N-acetylneuraminate
Step 2 of 5: N-acylmannosamine kinase (EC 2.7.1.60). Genes: nanK (GY169_18560, A0A6G9RPD0)
  an N-acyl-D-mannosamine + ATP = an N-acyl-D-mannosamine 6-phosphate + ADP + H(+) [RHEA:23832]
Step 3 of 5: N-acylglucosamine-6-phosphate 2-epimerase (EC 5.1.3.9). Genes: nanE (GY169_18565, A0A6G9RQX7)
  an N-acyl-D-glucosamine 6-phosphate = an N-acyl-D-mannosamine 6-phosphate [RHEA:23932]
Step 5 of 5: glucosamine-6-phosphate deaminase (EC 3.5.99.6). Genes: nagB (GY169_16895, A0A6G9RNI0)
  alpha-D-glucosamine 6-phosphate + H2O = beta-D-fructose 6-phosphate + NH4(+) [RHEA:12172]
